One subsystem of AGORA2 Corynebacterium efficiens YS 314, a genome-scale metabolic model of Corynebacterium efficiens YS 314, version 2.01: 9 reactions and 11 genes.

- 5-amino-1-(5-phospho-D-ribosyl)imidazole + H2O → 4-Amino-5-hydroxymethyl-2-methylpyrimidine + glycolaldehyde + 0.5 O2 + phosphate in the cytosol. 4-amino-5-hydroxymethyl-2-methylpyrimidine synthetase, encoded by CE_RS07050.
- 4-Amino-5-hydroxymethyl-2-methylpyrimidine + ATP → 4-Amino-2-methyl-5-phosphomethylpyrimidine + ADP + H+ in the cytosol. hydroxymethylpyrimidine kinase (ATP) (EC 2.7.1.49), encoded by CE_RS07935.
- 4-Amino-2-methyl-5-phosphomethylpyrimidine + ATP → 2-Methyl-4-amino-5-hydroxymethylpyrimidine diphosphate + ADP in the cytosol. phosphomethylpyrimidine kinase (EC 2.7.4.7), encoded by CE_RS07935.
- 2-Methyl-4-amino-5-hydroxymethylpyrimidine diphosphate + 4-Methyl-5-(2-phosphoethyl)-thiazole + H+ → Diphosphate + Thiamin monophosphate in the cytosol. thiamine-phosphate diphosphorylase (EC 2.5.1.3), encoded by CE_RS09630.
- ATP + Thiamin monophosphate → ADP + Thiamine diphosphate in the cytosol. thiamine-phosphate kinase (EC 2.7.4.16), encoded by CE_RS07185.
- Glycine + O2 → Hydrogen peroxide + Iminoglycine in the cytosol. Glycine oxidase (EC 1.4.3.19), encoded by CE_RS09635.
- Glycine + H2O + O2 → glyoxylate + Hydrogen peroxide + Ammonium in the cytosol. Glycine oxidase (EC 1.4.3.19, 1.4.3.3), encoded by CE_RS09635.
- 4-Methyl-5-(2-hydroxyethyl)-thiazole + ATP → 4-Methyl-5-(2-phosphoethyl)-thiazole + ADP + H+ in the cytosol. hydroxyethylthiazole kinase (EC 2.7.1.50), encoded by CE_RS07940.
- ATP + L-cysteine + 1-deoxy-D-xylulose 5-phosphate + L-tyrosine → 4-Hydroxy-benzyl alcohol + 4-Methyl-5-(2-phosphoethyl)-thiazole + L-alanine + AMP + CO2 + H2O + H+ + Diphosphate in the cytosol. thiazole phosphate synthesis, encoded by CE_RS09640 and CE_RS09650 and unknown gene and CE_RS09645 and (CE_RS05670 or CE_RS06680) and unknown gene.

Subsystem: Thiamine metabolism